Clusters of the STRING functional association network
Organism: Acinetobacter haemolyticus

Mixed, incl. Aspartyl protease, and Cytidylyltransferase-like: APR71803.1, ribF, lspA-2, APR71807.1, APR71808.1
S-adenosylmethionine cycle, and DNA alkylation: APR71083.1, APR72028.1, APR71720.1, APR71722.1, APR71802.1
Fatty acid synthase activity: fabZ, fabB, fabG, fabD, AHTJS_13870
Mixed, incl. Benzoate degradation, and Purine nucleobase metabolic process: APR68957.1, APR71855.1, APR69366.1, APR69575.1, APR69576.1, APR69886.1, APR69887.1, AHTJS_05470, APR69889.1, APR69890.1, APR69891.1, APR69892.1, APR69893.1, APR69894.1, APR69895.1, nadX, APR69897.1, APR71906.1, APR69932.1, APR69997.1, APR69998.1, APR69999.1, APR70000.1, pcaD, pcaK_3, pcaC, pcaH, pcaG, APR70007.1, APR70008.1, APR70010.1, APR70011.1, AHTJS_06265, alc, APR70018.1, APR70019.1, APR70020.1, APR70021.1, APR70023.1, APR70839.1, hiuH_2, APR70942.1, APR70943.1, APR70945.1, APR70946.1, APR70982.1, APR71136.1, betI, betB, betA, APR71140.1, APR71316.1
Mixed, incl. Rieske [2Fe-2S] iron-sulphur domain, and Choline metabolic process: APR68957.1, APR71855.1, APR69366.1, APR69575.1, APR69576.1, APR69886.1, APR69887.1, AHTJS_05470, APR69889.1, APR69890.1, APR69891.1, APR69892.1, APR69893.1, APR69894.1, APR69895.1, nadX, APR69897.1, APR71906.1, APR69932.1, APR70023.1, APR70839.1, APR70942.1, APR70943.1, APR70945.1, APR70946.1, APR70982.1, APR71136.1, betI, betB, betA, APR71140.1
Mixed, incl. Rieske [2Fe-2S] iron-sulphur domain, and Reductase C-terminal: APR69575.1, APR69576.1, APR69886.1, APR69887.1, AHTJS_05470, APR69889.1, APR69890.1, APR69891.1, APR69892.1, APR69893.1, APR69894.1, APR69895.1, nadX, APR69897.1, APR69932.1, APR70023.1, APR70839.1, APR70942.1, APR70943.1, APR70945.1, APR70946.1
Mixed, incl. Rieske [2Fe-2S] iron-sulphur domain, and Reductase C-terminal: APR69886.1, APR69887.1, AHTJS_05470, APR69889.1, APR69890.1, APR69891.1, APR69892.1, APR69893.1, APR69894.1, APR69895.1, nadX, APR69897.1, APR69932.1, APR70023.1, APR70839.1
Mixed, incl. Fatty acid elongation, and Ketosteroid monooxygenase activity: APR69886.1, AHTJS_05470, APR69889.1, APR69890.1, APR69892.1, APR69893.1, APR69894.1, APR69895.1, nadX, APR69897.1
Mixed, incl. Ketosteroid monooxygenase activity, and Fatty acid elongation: AHTJS_05470, APR69889.1, APR69890.1, APR69892.1, APR69893.1
Mixed, incl. Aminobenzoate degradation, and Lignin metabolic process: APR69575.1, APR69576.1, APR70942.1, APR70943.1, APR70945.1, APR70946.1
Choline metabolic process, and BCCT transporter family: APR69366.1, APR71906.1, APR70982.1, APR71136.1, betI, betB, betA, APR71140.1
Benzoate degradation, and Purine nucleobase metabolic process: APR69997.1, APR69998.1, APR69999.1, APR70000.1, pcaD, pcaK_3, pcaC, pcaH, pcaG, APR70007.1, APR70008.1, APR70010.1, APR70011.1, AHTJS_06265, alc, APR70018.1, APR70019.1, APR70020.1, APR70021.1, hiuH_2, APR71316.1
Mixed, incl. Beta-ketoadipate pathway, and Porin: APR69997.1, APR69998.1, APR69999.1, APR70000.1, pcaD, pcaK_3, pcaC, pcaH, pcaG, APR70007.1, APR70008.1, APR71316.1
Beta-ketoadipate pathway: APR70000.1, pcaD, pcaC, pcaH, pcaG, APR71316.1
Purine metabolism, and Microbody: APR70010.1, APR70011.1, alc, APR70018.1, APR70021.1, hiuH_2
Mixed, incl. Sulfur metabolism, and Methionine transmembrane transporter activity: APR69083.1, APR69084.1, APR69574.1, chrA, APR69687.1, APR69688.1, tauB, tauC, tauD, APR69692.1, pcaU, APR70016.1, pxpA, APR70057.1, APR70337.1, ssuB_4, APR70339.1, APR71930.1, APR70340.1, APR70341.1, APR70342.1, AHTJS_08175, lutR, APR70359.1, APR70360.1, APR70479.1, APR70481.1, APR70482.1, APR70483.1, APR70484.1, metN, APR70486.1, APR70684.1, metN-2, APR70686.1, APR71131.1, APR71513.1, APR71793.1, APR71794.1, ssuD, ssuC, ssuB
Mixed, incl. Sulfur metabolism, and Atrazine degradation: APR69083.1, APR69084.1, APR69574.1, chrA, APR69687.1, APR69688.1, tauB, tauC, tauD, APR69692.1, pcaU, APR70016.1, pxpA, APR70057.1, APR70337.1, ssuB_4, APR70339.1, APR71930.1, APR70340.1, APR70341.1, APR70342.1, AHTJS_08175, lutR, APR70359.1, APR70360.1, APR70481.1, APR70482.1, APR70483.1, APR71131.1, APR71513.1, APR71793.1, APR71794.1, ssuD, ssuC, ssuB
Mixed, incl. Atrazine degradation, and GntR, C-terminal: APR69574.1, pcaU, APR70016.1, pxpA, APR70057.1, APR70337.1, ssuB_4, APR70339.1, APR71930.1, APR70340.1, APR70341.1, APR70342.1, lutR, APR70359.1, APR70360.1, APR71131.1, APR71513.1
Mixed, incl. Atrazine degradation, and Domain of unknown function DUF1989: pxpA, APR70057.1, APR70337.1, ssuB_4, APR70339.1, APR71930.1, APR70340.1, APR70341.1, APR70342.1, APR70359.1, APR70360.1
Atrazine degradation, and Domain of unknown function DUF1989: APR70340.1, APR70341.1, APR70342.1, APR70359.1, APR70360.1
GntR, C-terminal, and Bacterial transcriptional regulator: APR69574.1, pcaU, APR70016.1, lutR, APR71131.1, APR71513.1
Sulfur metabolism, and Sulphate-starvation-induced SfnB: APR69083.1, APR69084.1, chrA, APR69687.1, APR69688.1, tauB, tauC, tauD, APR69692.1, APR70481.1, APR70482.1, APR70483.1, APR71793.1, APR71794.1, ssuD, ssuC, ssuB
Mixed, incl. Alkanesulfonate metabolic process, and Sulphate-starvation-induced SfnB: APR69083.1, APR69084.1, APR70481.1, APR70482.1, APR70483.1, APR71793.1, APR71794.1, ssuD, ssuC, ssuB
Aliphatic sulfonates-binding protein, and Alkanesulfonate monooxygenase activity: APR71793.1, APR71794.1, ssuD, ssuC, ssuB
Cellular response to sulfur starvation, and Alkanesulfonate transmembrane transporter activity: APR69688.1, tauB, tauC, tauD, APR69692.1
Methionine transmembrane transporter activity, and NlpA lipoprotein: APR70484.1, metN, APR70486.1, APR70684.1, metN-2, APR70686.1
Mixed, incl. Prosthetic group metabolic process, and Nitrogen metabolism: APR69172.1, modA, modB, APR69685.1, AHTJS_05850, cynS, focA, prkC_2, APR70035.1, fdhD, yfeX_2, APR70188.1, APR70189.1, APR70190.1, APR70191.1, APR70192.1, APR70193.1, APR70194.1, moaA, APR70199.1, APR70200.1, APR70201.1, APR70202.1, APR70269.1, APR71947.1, APR70699.1, APR70881.1, APR70888.1, cynT
Mixed, incl. Prosthetic group metabolic process, and Nitrate assimilation: modA, modB, APR69685.1, APR70035.1, fdhD, yfeX_2, APR70188.1, APR70189.1, APR70190.1, APR70191.1, APR70192.1, APR70193.1, APR70194.1, moaA, APR70199.1, APR70200.1, APR70201.1, APR70202.1, APR70269.1, APR71947.1, APR70699.1, APR70881.1
Prosthetic group metabolic process, and Molybdate ion transport: modA, modB, APR69685.1, APR70194.1, moaA, APR70199.1, APR70200.1, APR70201.1, APR70202.1, APR71947.1
Prosthetic group metabolic process: moaA, APR70199.1, APR70200.1, APR70201.1, APR70202.1
Nitrate assimilation: APR70190.1, APR70191.1, APR70193.1, APR70699.1, APR70881.1
Mixed, incl. Aquaporin-like, and Protein kinase domain: APR69172.1, AHTJS_05850, cynS, focA, prkC_2, APR70888.1, cynT
Mixed, incl. Transposase activity, and EamA domain: APR69044.1, APR69239.1, APR69259.1, AHTJS_04180, APR69728.1, APR69729.1, APR69730.1, APR69857.1, hflD, mnmA, nudJ, APR69903.1, APR69904.1, APR69906.1, APR69907.1, APR70601.1, APR70830.1, APR70831.1, APR70832.1, APR70940.1, APR70941.1, APR71977.1, APR71389.1, APR71531.1
Mixed, incl. Transposase activity, and Positive regulation of secretion: APR69044.1, APR69239.1, APR69259.1, AHTJS_04180, APR69728.1, APR69729.1, APR69730.1, APR69857.1, APR70601.1, APR70940.1, APR70941.1, APR71977.1, APR71389.1, APR71531.1
Mixed, incl. Positive regulation of secretion, and Domain of unknown function DUF4372: APR69239.1, APR69857.1, APR70601.1, APR70940.1, APR70941.1, APR71977.1, APR71389.1
EamA domain, and Domain in cystathionine beta-synthase and other proteins.: APR69259.1, AHTJS_04180, APR69728.1, APR69729.1, APR69730.1
Mixed, incl. Gamma carbonic anhydrase-like, and NUDIX hydrolase, conserved site: hflD, mnmA, nudJ, APR69903.1, APR69904.1, APR69906.1, APR69907.1, APR70830.1, APR70831.1, APR70832.1
Mixed, incl. Gamma carbonic anhydrase-like, and NUDIX hydrolase, conserved site: hflD, mnmA, nudJ, APR69903.1, APR69904.1
Mixed, incl. Homologous recombination, and DNA repair complex: dnaA, APR71852.1, recF, gyrB, APR69045.1, APR69073.1, uvrA, ssb, APR69277.1, recG, APR69279.1, APR69280.1, mutM, radA, gyrA, APR71897.1, APR69756.1, ruvB, ruvA, APR69759.1, uvrB, mutS, recX, recA, dnaX, APR70452.1, dnaE, ruvC, mutL, dnaB, rnhA, nth, APR70905.1, sbcD, APR70984.1, dnaG, polA, leuS, holA, topA, uvrC, holC, APR71683.1
Mixed, incl. Homologous recombination, and DNA repair complex: dnaA, APR71852.1, recF, gyrB, APR69045.1, uvrA, ssb, mutM, radA, gyrA, APR69756.1, ruvB, ruvA, APR69759.1, uvrB, mutS, recX, recA, dnaX, APR70452.1, dnaE, ruvC, mutL, dnaB, rnhA, nth, APR70905.1, sbcD, APR70984.1, dnaG, polA, leuS, holA, topA, uvrC, holC
